Purine nucleoside salvage in Micromonospora chaiyaphumensis

Class: Purine metabolism. Proteins placed by automatic annotation (unreviewed entries).

Member: purine-nucleoside phosphorylase (EC 2.4.2.1). Genes: GA0070214_10220 (A0A1C4V4U0)
  a purine D-ribonucleoside + phosphate = a purine nucleobase + alpha-D-ribose 1-phosphate [RHEA:19805]
